Pathway: Nicotinate and nicotinamide metabolism - Streptomyces paludis
KEGG pathway spad00760
Organism: Streptomyces paludis (Prokaryotes > Bacteria > Actinomycetota > Streptomyces)
Projected from a reference pathway through KEGG orthologs, so not all of it need apply to this organism.
Class: Metabolism > Metabolism of cofactors and vitamins

[NAD biosynthesis, aspartate => quinolinate => NAD (module M00115, complete in this genome)]
(1) L-Aspartate => Iminoaspartate. L-Aspartate + Oxygen <=> Iminoaspartate + Hydrogen peroxide (R00481, EC 1.4.3.16). Catalysed by L-aspartate oxidase: DVK44_13250.
(2) Iminoaspartate => Quinolinate. Quinolinate + 2 H2O + Orthophosphate <=> Iminoaspartate + Glycerone phosphate (R04292, EC 2.5.1.72). Catalysed by quinolinate synthase: DVK44_06715.
(3) Quinolinate => Nicotinate D-ribonucleotide. Nicotinate D-ribonucleotide + Diphosphate + CO2 <=> Quinolinate + 5-Phospho-alpha-D-ribose 1-diphosphate (R03348, EC 2.4.2.19). Catalysed by nicotinate-nucleotide pyrophosphorylase (carboxylating): DVK44_13245.
(4) Nicotinate D-ribonucleotide <=> Deamino-NAD+. ATP + Nicotinate D-ribonucleotide <=> Diphosphate + Deamino-NAD+ (R03005, EC 2.7.7.18). Catalysed by nicotinate-nucleotide adenylyltransferase: DVK44_08950.
(5) Deamino-NAD+ => NAD+. ATP + Deamino-NAD+ + L-Glutamine + H2O <=> AMP + Diphosphate + NAD+ + L-Glutamate (R00257, EC 6.3.5.1). Catalysed by NAD+ synthase (glutamine-hydrolysing): DVK44_07130.

[Further reactions]
- Maleic acid <=> Fumarate (R01087, EC 5.2.1.1). Catalysed by maleate isomerase: DVK44_13785, DVK44_27995.
- Succinate semialdehyde => Succinate. Succinate semialdehyde + NAD+ + H2O <=> Succinate + NADH + H+ (R00713, EC 1.2.1.16). Catalysed by succinate-semialdehyde dehydrogenase / glutarate-semialdehyde dehydrogenase: DVK44_31220, DVK44_21365.
- Succinate semialdehyde => Succinate. Succinate semialdehyde + NADP+ + H2O <=> Succinate + NADPH + H+ (R00714, EC 1.2.1.16, 1.2.1.79). Catalysed by succinate-semialdehyde dehydrogenase / glutarate-semialdehyde dehydrogenase: DVK44_31220, DVK44_21365.
- Nicotinate D-ribonucleotide <=> Nicotinate. Nicotinate D-ribonucleotide + Diphosphate + ADP + Orthophosphate <=> Nicotinate + 5-Phospho-alpha-D-ribose 1-diphosphate + ATP + H2O + H+ (R01724, EC 6.3.4.21). Catalysed by nicotinate phosphoribosyltransferase: DVK44_10575.
- Nicotinate D-ribonucleotide => Nicotinate D-ribonucleoside. Nicotinate D-ribonucleotide + H2O <=> Nicotinate D-ribonucleoside + Orthophosphate (R03346, EC 3.1.3.5). Catalysed by 5'-nucleotidase: DVK44_14365, DVK44_21955; 5'-nucleotidase: DVK44_10300.
- Nicotinate D-ribonucleoside <=> Nicotinate. Nicotinate D-ribonucleoside + Orthophosphate <=> Nicotinate + alpha-D-Ribose 1-phosphate + H+ (R02295, EC 2.4.2.1). Catalysed by purine-nucleoside phosphorylase: DVK44_22290.
- Deamino-NAD+ => Nicotinate D-ribonucleotide. Deamino-NAD+ + H2O <=> AMP + Nicotinate D-ribonucleotide (R03004, EC 3.6.1.22). Catalysed by NAD+ diphosphatase: DVK44_23485.
- Nicotinamide => Nicotinate. Nicotinamide + H2O <=> Nicotinate + Ammonia (R01268, EC 3.5.1.19). Catalysed by nicotinamidase/pyrazinamidase: DVK44_10580.
- NAD+ => Nicotinamide D-ribonucleotide. NAD+ + H2O <=> AMP + Nicotinamide D-ribonucleotide (R00103, EC 3.6.1.22). Catalysed by NAD+ diphosphatase: DVK44_23485.
- Nicotinamide D-ribonucleotide <=> NAD+. ATP + Nicotinamide D-ribonucleotide <=> Diphosphate + NAD+ (R00137, EC 2.7.7.18). Catalysed by nicotinate-nucleotide adenylyltransferase: DVK44_08950.
- NAD+ => NADP+. ATP + NAD+ <=> ADP + NADP+ (R00104, EC 2.7.1.23). Catalysed by NAD+ kinase: DVK44_04930.
- Nicotinamide D-ribonucleotide => Nicotinate D-ribonucleotide. Nicotinamide D-ribonucleotide + H2O <=> Nicotinate D-ribonucleotide + Ammonia (R02322, EC 3.5.1.42). Catalysed by nicotinamide-nucleotide amidase: DVK44_26495.
- Nicotinamide D-ribonucleotide => Nicotinamide-beta-riboside. Nicotinamide D-ribonucleotide + H2O <=> Nicotinamide-beta-riboside + Orthophosphate (R02323, EC 3.1.3.5). Catalysed by 5'-nucleotidase: DVK44_14365, DVK44_21955; 5'-nucleotidase: DVK44_10300.
- Nicotinamide-beta-riboside <=> Nicotinamide. Nicotinamide-beta-riboside + Orthophosphate <=> Nicotinamide + alpha-D-Ribose 1-phosphate (R02294, EC 2.4.2.1). Catalysed by purine-nucleoside phosphorylase: DVK44_22290.

[Compounds on the reference map, across all species]
NAD+; NADP+; Pyruvate; Succinate; L-Aspartate; Glycerone phosphate; Fumarate; Nicotinamide; Propanoate; Succinate semialdehyde; Nicotinate; 4-Aminobutanoate; Nicotinamide D-ribonucleotide; Nicotine; Deamino-NAD+; 2,3-Dimethylmaleate; 6-Hydroxynicotinate; (S)-6-Hydroxynicotine; 2,5-Dihydroxypyridine; Nicotinate D-ribonucleotide; 6-Hydroxypseudooxynicotine; Maleic acid; Maleamate; Methylitaconate; 1-Methylnicotinamide; 2-Methyleneglutarate; (R)-6-Hydroxynicotine; 2,6-Dihydroxypyridine; Nicotinamide-beta-riboside; 2,3,6-Trihydroxypyridine; (2R,3S)-2,3-Dimethylmalate; Quinolinate; 6-Oxo-1,4,5,6-tetrahydronicotinate; Nicotinurate; Iminoaspartate; Nicotinate D-ribonucleoside; N1-Methyl-2-pyridone-5-carboxamide; N1-Methyl-4-pyridone-5-carboxamide; 1-Methylpyrrolinium; 2,6-Dihydroxynicotinate; 2,6-Dihydroxypseudooxynicotine; 4-Methylaminobutyrate; 2,6-Dihydroxy-N-methylmyosmine; Blue pigment; 2-Formylglutarate; (R)-Nicotine; (S)-2-(Hydroxymethyl)glutarate; N-Formylmaleamic acid; 4-Oxo-1-(3-pyridyl)-1-butanone; 3-Succinoylpyridine; 6-Hydroxy-3-succinoylpyridine; Pseudooxynicotine; 3,3'-Bipyridine-2,2',5,5',6,6'-hexol; 5-(N-Methyl-4,5-dihydro-1H-pyrrol-2-yl)pyridin-2-ol; N-Methylmyosmine

[Modules complete in this genome]
- NAD biosynthesis, aspartate => quinolinate => NAD (M00115)

[Related pathways]
- Citrate cycle (TCA cycle); Alanine, aspartate and glutamate metabolism; Tryptophan metabolism; Pyruvate metabolism; C5-Branched dibasic acid metabolism
